Vesicle trafficking > endocytic trafficking > ubiquitylated cargo adaptation > cargo deubiquitination > deubiquitinase (AMSH)
Lactuca sativa, MapMan bin assignment (PLAZA 5.0)

Identifier: 22.4.3.2.1
Parent bin: Vesicle trafficking > endocytic trafficking > ubiquitylated cargo adaptation > cargo deubiquitination

Genes assigned to this bin (4):
Lsat_1_v5_gn_5_53700, Lsat_1_v5_gn_4_5661, Lsat_1_v5_gn_1_44040, Lsat_1_v5_gn_8_144760
